Peroxisome - Pteropus alecto (black flying fox)
KEGG pathway pale04146
Organism: Pteropus alecto (black flying fox) (Eukaryotes > Animals > Mammals > Chiroptera)
The steps and any description are KEGG's general ones. This genome's genes are matched to them by orthology.
Class: Cellular Processes > Transport and catabolism

Peroxisomes are essential organelles that play a key role in redox signalling and lipid homeostasis. They contribute to many crucial metabolic processes such as fatty acid oxidation, biosynthesis of ether lipids and free radical detoxification. The biogenesis of peroxisomes starts with the early peroxins PEX3, PEX16 and PEX19 and proceeds via several steps. The import of membrane proteins into peroxisomes needs PEX19 for recognition, targeting and insertion via docking at PEX3. Matrix proteins in the cytosol are recognized by peroxisomal targeting signals (PTS) and transported to the docking complex at the peroxisomal membrane. Peroxisomes' deficiencies lead to severe and often fatal inherited peroxisomal disorders (PD). PDs are usually classified in two groups. The first group is disorders of peroxisome biogenesis which include Zellweger syndrome, and the second group is single peroxisomal enzyme deficiencies.

Interactions and regulation (reference wiring, genes placed by orthology):
* Key: -> activation, -| inhibition, => induced expression, =| repressed expression, --- binding, -+- dissociation, ..> indirect effect, -/- lost interaction, ... state change.
* PEX1 is linked to PEX6 (relation type not given)
* PEX6 is linked to PEX26 (relation type not given)
* PEX7 is linked to PEX5L/PEX5 (relation type not given)
* PEX5L/PEX5 is linked to PEX14 (relation type not given)
* PEX13 is linked to PEX14 (relation type not given)

Genes:
* IDH2 (102885050): isocitrate dehydrogenase [NADP], mitochondrial [K00031; EC 1.1.1.42]
* IDH1 (102891405): isocitrate dehydrogenase [NADP] cytoplasmic [K00031; EC 1.1.1.42]
* XDH (102884734): xanthine dehydrogenase/oxidase [K00106; EC 1.17.1.4, 1.17.3.2]
* ACOX3 (102892373): peroxisomal acyl-coenzyme A oxidase 3 isoform X2 [K00232; EC 1.3.3.6]
* ACOX1 (102896015): peroxisomal acyl-coenzyme A oxidase 1 isoform X1 [K00232; EC 1.3.3.6]
* DDO (102894372): D-aspartate oxidase [K00272; EC 1.4.3.1]
* DAO (102889021): D-amino-acid oxidase [K00273; EC 1.4.3.3]
* PIPOX (102880215): LOW QUALITY PROTEIN: peroxisomal sarcosine oxidase [K00306; EC 1.5.3.1, 1.5.3.7]
* PAOX (102897106): peroxisomal N(1)-acetyl-spermine/spermidine oxidase [K00308; EC 1.5.3.13]
* PHYH (102894373): phytanoyl-CoA dioxygenase, peroxisomal [K00477; EC 1.14.11.18]
* CRAT (102892367): carnitine O-acetyltransferase isoform X1 [K00624; EC 2.3.1.7]
* GNPAT (102894429): dihydroxyacetone phosphate acyltransferase [K00649; EC 2.3.1.42]
* BAAT (102892341): LOW QUALITY PROTEIN: bile acid-CoA:amino acid N-acyltransferase [K00659; EC 2.3.1.65, 3.1.2.27, 3.1.2.2]
* 102897591: acyl-coenzyme A amino acid N-acyltransferase 2-like [K00659; EC 2.3.1.65, 3.1.2.27, 3.1.2.2]
* AGPS (102892291): alkyldihydroxyacetonephosphate synthase, peroxisomal [K00803; EC 2.5.1.26]
* AGXT (102897995): serine--pyruvate aminotransferase [K00830; EC 2.6.1.44, 2.6.1.45, 2.6.1.51]
* MVK (102886110): mevalonate kinase isoform X1 [K00869; EC 2.7.1.36]
* MLYCD (102896503): malonyl-CoA decarboxylase, mitochondrial isoform X1 [K01578; EC 4.1.1.9]
* HMGCL (102882359): hydroxymethylglutaryl-CoA lyase, mitochondrial [K01640; EC 4.1.3.4]
* HMGCLL1 (102893637): 3-hydroxymethyl-3-methylglutaryl-CoA lyase, cytoplasmic isoform X1 [K01640; EC 4.1.3.4]
* ACSL5 (102881062): long-chain-fatty-acid--CoA ligase 5 isoform X1 [K01897; EC 6.2.1.3]
* 102887938: long-chain-fatty-acid--CoA ligase 4 isoform X1 [K01897; EC 6.2.1.3]
* ACSL6 (102893287): LOW QUALITY PROTEIN: long-chain-fatty-acid--CoA ligase 6 [K01897; EC 6.2.1.3]
* ACSL3 (102894212): long-chain-fatty-acid--CoA ligase 3 [K01897; EC 6.2.1.3]
* ACSL1 (102898695): long-chain-fatty-acid--CoA ligase 1 [K01897; EC 6.2.1.3]
* NUDT13 (102885345): nucleoside diphosphate-linked moiety X motif 13 isoform X1 [K03426; EC 3.6.1.22]
* NUDT12 (102898258): peroxisomal NADH pyrophosphatase NUDT12 isoform X1 [K03426; EC 3.6.1.22]
* CAT (102883290): catalase isoform X2 [K03781; EC 1.11.1.6]
* SOD2 (102898687): superoxide dismutase [Mn], mitochondrial [K04564; EC 1.15.1.1]
* SOD1 (102884227): superoxide dismutase [Cu-Zn] [K04565; EC 1.15.1.1]
* 102890221: superoxide dismutase [Cu-Zn] [K04565; EC 1.15.1.1]
* 112474578: superoxide dismutase [Cu-Zn]-like [K04565; EC 1.15.1.1]
* ABCD1 (102885095): ATP-binding cassette sub-family D member 1 [K05675; EC 7.6.2.4]
* ABCD2 (102879184): ATP-binding cassette sub-family D member 2 [K05676; EC 7.6.2.4]
* ABCD3 (102894512): ATP-binding cassette sub-family D member 3 isoform X2 [K05677; EC 7.6.2.4]
* ABCD4 (102887307): ATP-binding cassette sub-family D member 4 isoform X1 [K05678; EC 7.6.2.8]
* CROT (102880644): peroxisomal carnitine O-octanoyltransferase [K05940; EC 2.3.1.137]
* PEX2 (102897488): peroxin-2 [K06664; EC 2.3.2.27, 2.3.2.36]
* ACAA1 (102890231): 3-ketoacyl-CoA thiolase, peroxisomal [K07513; EC 2.3.1.16]
* EHHADH (102880064): peroxisomal bifunctional enzyme [K07514; EC 4.2.1.17, 1.1.1.35, 5.3.3.8]
* PECR (102891028): peroxisomal trans-2-enoyl-CoA reductase [K07753; EC 1.3.1.38]
* EPHX2 (102886924): bifunctional epoxide hydrolase 2 isoform X2 [K08726; EC 3.3.2.10, 3.1.3.76]
* SLC27A2 (102886687): very long-chain acyl-CoA synthetase isoform X1 [K08746; EC 6.2.1.-, 6.2.1.3]
* SCP2 (102884769): non-specific lipid-transfer protein isoform X1 [K08764; EC 2.3.1.176]
* ACOX2 (102884254): peroxisomal acyl-coenzyme A oxidase 2 [K10214; EC 1.17.99.3]
* 102898589: dehydrogenase/reductase SDR family member 4 [K11147; EC 1.1.-.-]
* PRDX5 (102898086): peroxiredoxin-5, mitochondrial [K11187; EC 1.11.1.24]
* HAO1 (102886447): hydroxyacid oxidase 1 [K11517; EC 1.1.3.15]
* HAO2 (102891639): hydroxyacid oxidase 2 [K11517; EC 1.1.3.15]
* ACOT8 (102886033): acyl-coenzyme A thioesterase 8 [K11992; EC 3.1.2.27]
* HACL1 (102884140): 2-hydroxyacyl-CoA lyase 1 isoform X1 [K12261; EC 4.1.2.63]
* HSD17B4 (102887000): LOW QUALITY PROTEIN: peroxisomal multifunctional enzyme type 2 [K12405; EC 1.1.1.-, 4.2.1.107, 4.2.1.119]
* ECH1 (102883471): delta(3,5)-Delta(2,4)-dienoyl-CoA isomerase, mitochondrial [K12663; EC 5.3.3.21]
* DECR2 (102877745): peroxisomal 2,4-dienoyl-CoA reductase [K13237; EC 1.3.1.124]
* ECI2 (102882135): enoyl-CoA delta isomerase 2, mitochondrial [K13239; EC 5.3.3.8]
* NOS2 (102878456): nitric oxide synthase, inducible [K13241; EC 1.14.13.39]
* PMVK (102895196): phosphomevalonate kinase isoform X1 [K13273; EC 2.7.4.2]
* PRDX1 (102889097): peroxiredoxin-1 [K13279; EC 1.11.1.24]
* GSTK1 (102896007): glutathione S-transferase kappa 1 [K13299; EC 2.5.1.18]
* PEX16 (102893568): peroxin-16 [K13335]
* PEX3 (102882906): peroxin-3 [K13336]
* PEX19 (102883693): peroxin-19 [K13337]
* PEX1 (102895491): peroxin-1 [K13338; EC 3.6.4.-]
* PEX6 (102898738): peroxin-6 [K13339; EC 3.6.4.-]
* PEX26 (102887794): peroxin-26 [K13340]
* PEX7 (102888748): peroxin-7 [K13341]
* PEX5L (102891126): peroxin-5 [K13342]
* PEX5 (102898266): peroxin-5 [K13342]
* PEX14 (102882151): peroxin-14 [K13343]
* PEX13 (102882461): peroxin-13 [K13344]
* PEX12 (102879968): peroxin-12 [K13345]
* PEX10 (102885210): peroxin-10 [K13346; EC 2.3.2.27]
* PXMP2 (102892250): peroxisomal membrane protein 2 [K13347]
* MPV17L2 (102880123): protein Mpv17 [K13348]
* MPV17 (102897024): protein Mpv17 [K13348]
* MPV17L (102883051): Mpv17-like protein [K13349]
* PXMP4 (102895698): peroxisomal membrane protein 4 [K13350]
* PEX11A (102883870): peroxin-11A [K13351]
* PEX11B (102896563): peroxin-11B [K13352]
* PEX11G (102879098): peroxin-11C [K13353]
* SLC25A17 (102894413): solute carrier family 25 (peroxisomal adenine nucleotide transporter), member 17 [K13354]
* NUDT19 (102891201): nucleoside diphosphate-linked moiety X motif 19 [K13355; EC 3.6.1.77]
* FAR2 (102879243): fatty acyl-CoA reductase 2 [K13356; EC 1.2.1.84]
* FAR1 (102892976): fatty acyl-CoA reductase 1 isoform X1 [K13356; EC 1.2.1.84]
* NUDT7 (102885912): peroxisomal coenzyme A diphosphatase NUDT7 isoform X1 [K17879; EC 3.6.1.77]
